Glutamate metabolism in Aeromonas salmonicida subsp salmonicida A449
Subsystem of EMBL GEMs Aeromonas salmonicida subsp salmonicida A449, a genome-scale metabolic model of Aeromonas salmonicida subsp salmonicida A449. It holds 6 reactions and 10 genes.
The model file names no subsystems; reactions are grouped by the subsystem or pathway that their identifiers have in BiGG, VMH, KEGG or MetaCyc, so a group may be only a fragment of its pathway.

1. Glutaminase, EC 6.3.5.5
   L-Glutamine + H2O → L-Glutamate + Ammonium  (periplasm)
   Genes: WP_005314059.1 or ansA [WP_021138095_1]

2. Glutamine synthetase, EC 6.3.1.2
   ATP + L-Glutamate + Ammonium → ADP + L-Glutamine + H+ + Phosphate  (cytosol)
   Genes: WP_005318324.1 or WP_005319867.1

3. Glutaminase, EC 6.3.5.5
   L-Glutamine + H2O → L-Glutamate + Ammonium  (cytosol)
   Genes: WP_005314059.1 or WP_011898782.1 or WP_085941421.1

4. Glutamate dehydrogenase  NAD, EC 1.4.1.4
   L-Glutamate + H2O + Nicotinamide adenine dinucleotide → 2-Oxoglutarate + H+ + Nicotinamide adenine dinucleotide - reduced + Ammonium  (cytosol)
   Genes: WP_005309996.1 or WP_005315650.1

5. Glutamate dehydrogenase (NADP), EC 1.4.1.4
   L-Glutamate + H2O + Nicotinamide adenine dinucleotide phosphate ⇌ 2-Oxoglutarate + H+ + Nicotinamide adenine dinucleotide phosphate - reduced + Ammonium  (cytosol)
   Genes: WP_005309996.1

6. Glutamate synthase (NADPH), EC 1.4.1.13
   2-Oxoglutarate + L-Glutamine + H+ + Nicotinamide adenine dinucleotide phosphate - reduced → 2 L-Glutamate + Nicotinamide adenine dinucleotide phosphate  (cytosol)
   Genes: WP_005314681.1 and WP_005314684.1

Genes: WP_005318324.1, WP_005319867.1, WP_005309996.1, WP_005315650.1, WP_005314059.1, WP_011898782.1, WP_085941421.1, ansA, WP_005314681.1, WP_005314684.1